Organism: endosymbiont of Ridgeia piscesae. Proteins placed by automatic annotation (unreviewed entries).

Sub-pathway: iminoaspartate from L-aspartate (oxidase route)
Step 1 of 1: L-aspartate oxidase (EC 1.4.3.16). Genes: Ga0074115_13431 (A0A0T5Z9H8)
  L-aspartate + O2 = iminosuccinate + H2O2 [RHEA:25876]

Sub-pathway: nicotinate D-ribonucleotide from quinolinate
Step 1 of 1: nicotinate-nucleotide diphosphorylase (carboxylating) (EC 2.4.2.19). Genes: Ga0074115_11339 (A0A0T5YWQ6)
  nicotinate beta-D-ribonucleotide + CO2 + diphosphate = quinolinate + 5-phospho-alpha-D-ribose 1-diphosphate + 2 H(+) [RHEA:12733]

Sub-pathway: deamido-NAD(+) from nicotinate D-ribonucleotide
Step 1 of 1: nicotinate-nucleotide adenylyltransferase (EC 2.7.7.18). Genes: nadD (Ga0074115_15210, A0A0T5Z4Z5)
  nicotinate beta-D-ribonucleotide + ATP + H(+) = deamido-NAD(+) + diphosphate [RHEA:22860]

Sub-pathway: NAD(+) from deamido-NAD(+) (L-Gln route)
Step 1 of 1: NAD(+) synthase (glutamine-hydrolyzing) (EC 6.3.5.1). Genes: nadE (Ga0074115_11366, A0A0T5YXL6)
  deamido-NAD(+) + L-glutamine + ATP + H2O = L-glutamate + AMP + diphosphate + NAD(+) + H(+) [RHEA:24384]

Not placed at a step:
Other members. Genes: Ga0074115_13617 (A0A0T5Z0F7), Ga0074115_11085 (A0A0T5Z3S6)

Pathway: NAD(+) biosynthesis (cofactor biosynthesis) in endosymbiont of Ridgeia piscesae.
